MapMan bin: Photosynthesis > photophosphorylation > photosystem II > assembly > psbA-translation activator (HCF173)
Species: Chlamydomonas reinhardtii
Database: MapMan bin assignment (PLAZA 5.0)
Identifier: 1.1.1.3.19
Parent bin: Photosynthesis > photophosphorylation > photosystem II > assembly

Genes assigned to this bin (1):
- CHLRE_13g578650v5 (uncharacterized protein)
